Phosphatidylglycerol biosynthesis in Lactobacillus ultunensis DSM 16047

Class: Phospholipid metabolism. Proteins placed by automatic annotation (unreviewed entries).

Sub-pathway: phosphatidylglycerol from CDP-diacylglycerol
Step 1 of 2: CDP-diacylglycerol--glycerol-3-phosphate 1-phosphatidyltransferase (EC 2.7.8.5). Genes: pgsA (HMPREF0548_0699, C2EM03)
  a CDP-1,2-diacyl-sn-glycerol + sn-glycerol 3-phosphate = a 1,2-diacyl-sn-glycero-3-phospho-(1'-sn-glycero-3'-phosphate) + CMP + H(+) [RHEA:12593]
